Lipoprotein biosynthesis (diacylglyceryl transfer) in Salegentibacter echinorum

Class: Protein modification. Proteins placed by automatic annotation (unreviewed entries).

Member: phosphatidylglycerol--prolipoprotein diacylglyceryl transferase (EC 2.5.1.145). Genes: lgt (SAMN05444483_101323, A0A1M5C3H7)
  L-cysteinyl-[prolipoprotein] + a 1,2-diacyl-sn-glycero-3-phospho-(1'-sn-glycerol) = an S-1,2-diacyl-sn-glyceryl-L-cysteinyl-[prolipoprotein] + sn-glycerol 1-phosphate + H(+) [RHEA:56712]
